Fatty acid beta-oxidation in Streptomyces netropsis

Class: Lipid metabolism. Proteins placed by automatic annotation (unreviewed entries).

Member: 3-hydroxyacyl-CoA dehydrogenase (EC 1.1.1.35). Genes: FHS38_002425 (A0A7W7LA53), FHS38_004318 (A0A7W7LDJ9), FHS38_006035 (A0A7W7LHD7)
  a (3S)-3-hydroxyacyl-CoA + NAD(+) = a 3-oxoacyl-CoA + NADH + H(+) [RHEA:22432]
